Organism: Oceanimonas doudoroffii. Proteins placed by automatic annotation (unreviewed entries).

Member: UDP-N-acetylglucosamine diphosphorylase (EC 2.7.7.23); glucosamine-1-phosphate N-acetyltransferase (EC 2.3.1.157). Genes: glmU (B6S08_17010, A0A233RB44)
  N-acetyl-alpha-D-glucosamine 1-phosphate + UTP + H(+) = UDP-N-acetyl-alpha-D-glucosamine + diphosphate [RHEA:13509]
  alpha-D-glucosamine 1-phosphate + acetyl-CoA = N-acetyl-alpha-D-glucosamine 1-phosphate + CoA + H(+) [RHEA:13725]
Member: UDP-3-O-(3-hydroxymyristoyl)glucosamine N-acyltransferase (EC 2.3.1.191). Genes: lpxD (B6S08_10455, A0A233REN0)
  a UDP-3-O-[(3R)-3-hydroxyacyl]-alpha-D-glucosamine + a (3R)-hydroxyacyl-[ACP] = a UDP-2-N,3-O-bis[(3R)-3-hydroxyacyl]-alpha-D-glucosamine + holo-[ACP] + H(+) [RHEA:53836]
Member: lipid-A-disaccharide synthase (EC 2.4.1.182). Genes: lpxB (B6S08_10470, A0A233REP2)
  a lipid X + a UDP-2-N,3-O-bis[(3R)-3-hydroxyacyl]-alpha-D-glucosamine = a lipid A disaccharide + UDP + H(+) [RHEA:67828]

Pathway: LPS lipid A biosynthesis (bacterial outer membrane biogenesis) in Oceanimonas doudoroffii.
